A KEGG organism pathway
Organism: Gemmata obscuriglobus (Prokaryotes > Bacteria > Planctomycetota > Gemmata)
Genes are placed on KEGG's reference pathway by orthology. The organism may not use every step.

## Genes
- nth (C1280_33895): endonuclease III [K10773; EC 3.2.2.-, 4.2.99.18]
- C1280_03245: uracil-DNA glycosylase [K03648; EC 3.2.2.27]
- mutY (C1280_29595): A/G-specific adenine glycosylase [K03575; EC 3.2.2.31]
- mutM (C1280_00640): DNA-formamidopyrimidine glycosylase [K10563; EC 3.2.2.23, 4.2.99.18]
- C1280_31370: DNA-3-methyladenine glycosylase 2 family protein [K01247; EC 3.2.2.21]
- C1280_18985: G/U mismatch-specific DNA glycosylase [K03649; EC 3.2.2.28]
- C1280_06590: uracil-DNA glycosylase [K21929; EC 3.2.2.27]
- C1280_22775: uracil-DNA glycosylase [K21929; EC 3.2.2.27]
- C1280_18555: deoxyribonuclease IV [K01151; EC 3.1.21.2]
- C1280_16950: DNA polymerase I [K02335; EC 2.7.7.7]
- recJ (C1280_19075): single-stranded-DNA-specific exonuclease RecJ [K07462; EC 3.1.-.-]
- C1280_32130: NAD-dependent DNA ligase LigA [K01972; EC 6.5.1.2]

This pathway is Base excision repair - Gemmata obscuriglobus.
KEGG pathway gog03410
Class: Genetic Information Processing > Replication and repair

Base excision repair (BER) is the predominant DNA damage repair pathway for the processing of small base lesions, derived from oxidation and alkylation damages. BER is normally defined as DNA repair initiated by lesion-specific DNA glycosylases and completed by either of the two sub-pathways: short-patch BER where only one nucleotide is replaced and long-patch BER where 2-13 nucleotides are replaced. Each sub-pathway of BER relies on the formation of protein complexes that assemble at the site of the DNA lesion and facilitate repair in a coordinated fashion. This process of complex formation appears to provide an increase in specificity and efficiency to the BER pathway, thereby facilitating the maintenance of genome integrity by preventing the accumulation of highly toxic repair intermediates.
